Pyruvate fermentation to lactate in Streptococcus bovimastitidis

Class: Fermentation. Proteins placed by automatic annotation (unreviewed entries).

Sub-pathway: (S)-lactate from pyruvate
Step 1 of 1: L-lactate dehydrogenase (EC 1.1.1.27). Genes: ldh (A9Q68_02865, A0A1L8MP28)
  (S)-lactate + NAD(+) = pyruvate + NADH + H(+) [RHEA:23444]
